A KEGG organism pathway
Organism: Pantoea vagans C9-1 (Prokaryotes > Bacteria > Enterobacteria > Pantoea)
Projected from a reference pathway through KEGG orthologs, so not all of it need apply to this organism.

Reaction sequence 1:
(1) L-Aspartate => 4-Phospho-L-aspartate. ATP + L-Aspartate <=> ADP + 4-Phospho-L-aspartate (R00480, EC 2.7.2.4). Catalysed by aspartate kinase: lysC (Pvag_3499); bifunctional aspartokinase / homoserine dehydrogenase 1: thrA (Pvag_0062); bifunctional aspartokinase / homoserine dehydrogenase 2: metL (Pvag_3138).
(2) 4-Phospho-L-aspartate => L-Aspartate 4-semialdehyde. L-Aspartate 4-semialdehyde + Orthophosphate + NADP+ <=> 4-Phospho-L-aspartate + NADPH + H+ (R02291, EC 1.2.1.11). Catalysed by aspartate-semialdehyde dehydrogenase: asd (Pvag_2982).
(3) L-Aspartate 4-semialdehyde <=> L-Homoserine. L-Homoserine + NAD+ <=> L-Aspartate 4-semialdehyde + NADH + H+ (R01773, EC 1.1.1.3). Catalysed by bifunctional aspartokinase / homoserine dehydrogenase 1: thrA; bifunctional aspartokinase / homoserine dehydrogenase 2: metL. Alternatively: L-Homoserine + NADP+ <=> L-Aspartate 4-semialdehyde + NADPH + H+ (R01775, EC 1.1.1.3). Catalysed by bifunctional aspartokinase / homoserine dehydrogenase 1: thrA; bifunctional aspartokinase / homoserine dehydrogenase 2: metL.
(4) L-Homoserine => O-Phospho-L-homoserine. ATP + L-Homoserine <=> ADP + O-Phospho-L-homoserine (R01771, EC 2.7.1.39). Catalysed by homoserine kinase: thrB (Pvag_0063).
(5) O-Phospho-L-homoserine => L-Threonine. O-Phospho-L-homoserine + H2O <=> L-Threonine + Orthophosphate (R01466, EC 4.2.3.1). Catalysed by threonine synthase: thrC (Pvag_0064).

Reaction sequence 2:
(1) 3-Phospho-D-glycerate <=> 3-Phosphonooxypyruvate. 3-Phospho-D-glycerate + NAD+ <=> 3-Phosphonooxypyruvate + NADH + H+ (R01513, EC 1.1.1.95). Catalysed by D-3-phosphoglycerate dehydrogenase / 2-oxoglutarate reductase: serA (Pvag_2537), Pvag_pPag30144, serA (Pvag_pPag30411).
(2) 3-Phosphonooxypyruvate <=> O-Phospho-L-serine. O-Phospho-L-serine + 2-Oxoglutarate <=> 3-Phosphonooxypyruvate + L-Glutamate (R04173, EC 2.6.1.52). Catalysed by phosphoserine aminotransferase: serC (Pvag_0734).
(3) O-Phospho-L-serine => L-Serine. O-Phospho-L-serine + H2O <=> L-Serine + Orthophosphate (R00582, EC 3.1.3.3). Catalysed by phosphoserine phosphatase: serB (Pvag_0036).

Reaction sequence 3:
(1) Choline => Betaine aldehyde. Choline + Acceptor <=> Betaine aldehyde + Reduced acceptor (R01025, EC 1.1.99.1). Catalysed by choline dehydrogenase: betA (Pvag_1616).
(2) Betaine aldehyde => Betaine. Betaine aldehyde + NAD+ + H2O <=> Betaine + NADH + 2 H+ (R02565, EC 1.2.1.8). Catalysed by betaine-aldehyde dehydrogenase: betB (Pvag_1615). Alternatively: Betaine aldehyde + NADP+ + H2O <=> Betaine + NADPH + 2 H+ (R02566, EC 1.2.1.8). Catalysed by betaine-aldehyde dehydrogenase: betB.

Reaction sequence 4:
(1) Glycine + Lipoylprotein <=> [Protein]-S8-aminomethyldihydrolipoyllysine + CO2 (R03425, EC 1.4.4.2). Catalysed by glycine cleavage system P protein (glycine dehydrogenase): gcvP (Pvag_2527).
(2) [Protein]-S8-aminomethyldihydrolipoyllysine + Tetrahydrofolate <=> Dihydrolipoylprotein + 5,10-Methylenetetrahydrofolate + Ammonia (R04125, EC 2.1.2.10). Catalysed by glycine cleavage system T protein (aminomethyltransferase): gcvT (Pvag_2529).
(3) Dihydrolipoylprotein => Lipoylprotein. Dihydrolipoylprotein + NAD+ <=> Lipoylprotein + NADH + H+ (R03815, EC 1.8.1.4). Catalysed by dihydrolipoyl dehydrogenase: lpdA (Pvag_0149).
(4) From the substrate of step 2: Glycine + Tetrahydrofolate => Ammonia + 5,10-Methylenetetrahydrofolate. Glycine + Tetrahydrofolate + NAD+ <=> 5,10-Methylenetetrahydrofolate + Ammonia + CO2 + NADH + H+ (R01221, EC 1.4.1.27). Catalysed by glycine cleavage system P protein (glycine dehydrogenase): gcvP; dihydrolipoyl dehydrogenase: lpdA; glycine cleavage system T protein (aminomethyltransferase): gcvT; glycine cleavage system H protein: gcvH (Pvag_2528).

Further reactions:
* L-Aspartate 4-semialdehyde => L-2,4-Diaminobutanoate. L-Glutamate + L-Aspartate 4-semialdehyde <=> 2-Oxoglutarate + L-2,4-Diaminobutanoate (R06977, EC 2.6.1.76). Catalysed by diaminobutyrate-2-oxoglutarate transaminase: dat (Pvag_pPag30242).
* Glycine <=> L-Serine. 5,10-Methylenetetrahydrofolate + Glycine + H2O <=> Tetrahydrofolate + L-Serine (R00945, EC 2.1.2.1). Catalysed by glycine hydroxymethyltransferase: glyA (Pvag_2298).
* L-Serine => Pyruvate. L-Serine <=> Pyruvate + Ammonia (R00220, EC 4.3.1.17, 4.3.1.19). Catalysed by L-serine dehydratase: sdaA (Pvag_1587); threonine dehydratase: tdcB (Pvag_1861), ilvA (Pvag_3107); L-serine/L-threonine ammonia-lyase: sdsL (Pvag_1289).
* L-2,4-Diaminobutanoate => 1,3-Diaminopropane. L-2,4-Diaminobutanoate <=> 1,3-Diaminopropane + CO2 (R07650, EC 4.1.1.86). Catalysed by L-2,4-diaminobutyrate decarboxylase: ddc (Pvag_pPag30241).
* L-Threonine <=> Glycine. L-Threonine <=> Glycine + Acetaldehyde (R00751, EC 4.1.2.48). Catalysed by threonine aldolase: ltaA (Pvag_0711).
* Glycine <=> L-2-Amino-3-oxobutanoic acid. Acetyl-CoA + Glycine <=> CoA + L-2-Amino-3-oxobutanoic acid (R00371, EC 2.3.1.29). Catalysed by glycine C-acetyltransferase: kbl (Pvag_3180).
* Glycine <=> L-Allothreonine. L-Allothreonine <=> Glycine + Acetaldehyde (R06171, EC 4.1.2.48). Catalysed by threonine aldolase: ltaA.
* L-Allothreonine => L-2-Amino-3-oxobutanoic acid. L-Allothreonine + NADP+ <=> L-2-Amino-3-oxobutanoic acid + NADPH + H+ (R10851, EC 1.1.1.381). Catalysed by 3-hydroxy acid dehydrogenase / malonic semialdehyde reductase: ydfG (Pvag_1373).
* L-Threonine => 2-Oxobutanoate. L-Threonine <=> 2-Oxobutanoate + Ammonia (R00996, EC 4.3.1.19). Catalysed by threonine dehydratase: tdcB, ilvA; L-serine/L-threonine ammonia-lyase: sdsL.
* L-Threonine => L-2-Amino-3-oxobutanoic acid. L-Threonine + NAD+ <=> L-2-Amino-3-oxobutanoic acid + NADH + H+ (R01465, EC 1.1.1.103). Catalysed by threonine 3-dehydrogenase: tdh (Pvag_3179).
* L-Serine <=> D-Serine (R00589, EC 5.1.1.10). Catalysed by amino-acid racemase: ygeA (Pvag_pPag30500).
* L-Serine => Phosphatidylserine. CDP-diacylglycerol + L-Serine <=> CMP + Phosphatidylserine (R01800, EC 2.7.8.8). Catalysed by CDP-diacylglycerol---serine O-phosphatidyltransferase: pssA (Pvag_2369).
* L-Serine => L-Tryptophan. L-Serine + Indoleglycerol phosphate <=> L-Tryptophan + D-Glyceraldehyde 3-phosphate + H2O (R02722, EC 4.2.1.20). Catalysed by tryptophan synthase alpha chain: trpA (Pvag_1509); tryptophan synthase beta chain: trpB (Pvag_1508).
* D-Glycerate <=> Hydroxypyruvate. D-Glycerate + NAD+ <=> Hydroxypyruvate + NADH + H+ (R01388, EC 1.1.1.29, 1.1.1.81). Catalysed by glycerate dehydrogenase: Pvag_pPag30179; glyoxylate/hydroxypyruvate/2-ketogluconate reductase: yiaE (Pvag_3292); glyoxylate/hydroxypyruvate reductase: ycdW (Pvag_1013), Pvag_1879.
* D-Glycerate <=> Hydroxypyruvate. D-Glycerate + NADP+ <=> Hydroxypyruvate + NADPH + H+ (R01392, EC 1.1.1.79, 1.1.1.81). Catalysed by glyoxylate/hydroxypyruvate/2-ketogluconate reductase: yiaE; glyoxylate/hydroxypyruvate reductase: ycdW, Pvag_1879.
* D-Glycerate => 2-Phospho-D-glycerate. D-Glycerate + ATP <=> 2-Phospho-D-glycerate + ADP (R08572, EC 2.7.1.165). Catalysed by glycerate 2-kinase: yhaD (Pvag_2464); glycerate 2-kinase: hfr (Pvag_pPag30034).
* 2-Phospho-D-glycerate <=> 3-Phospho-D-glycerate (R01518, EC 5.4.2.11). Catalysed by 2,3-bisphosphoglycerate-dependent phosphoglycerate mutase: gpma1 (Pvag_0576), gpma3 (Pvag_0972); 2,3-bisphosphoglycerate-dependent phosphoglycerate mutase: gpmB (Pvag_0057).

The pathway described above: Glycine, serine and threonine metabolism - Pantoea vagans C9-1
KEGG pathway pva00260
Class: Metabolism > Amino acid metabolism

Modules complete in this genome:
* Serine biosynthesis, glycerate-3P => serine (M00020)
* Threonine biosynthesis, aspartate => homoserine => threonine (M00018)
* Betaine biosynthesis, choline => betaine (M00555)
* Glycine cleavage system (M00621)
